Organism: Sorghum bicolor
Source: PlantRegMap (part 1 of 3)
Method: promoter scan with the factor's binding motif, no further support

Genes with the motif in their promoter (4185):
Sobic.001G000100, Sobic.001G001132, Sobic.001G001300, Sobic.001G002900, Sobic.001G003700, Sobic.001G004100, Sobic.001G004800, Sobic.001G005300, Sobic.001G007500, Sobic.001G010000, Sobic.001G010400, Sobic.001G011100, Sobic.001G011800, Sobic.001G012400, Sobic.001G012800, Sobic.001G013500, Sobic.001G013600, Sobic.001G015000, Sobic.001G015700, Sobic.001G015800, Sobic.001G016000, Sobic.001G016200, Sobic.001G016201, Sobic.001G016300, Sobic.001G016350,
Sobic.001G017600, Sobic.001G018000, Sobic.001G018600, Sobic.001G018700, Sobic.001G020350, Sobic.001G021000, Sobic.001G021400, Sobic.001G023200, Sobic.001G023400, Sobic.001G025800, Sobic.001G026900, Sobic.001G027000, Sobic.001G029000, Sobic.001G030200, Sobic.001G030300, Sobic.001G032200, Sobic.001G032300, Sobic.001G032700, Sobic.001G033900, Sobic.001G034000, Sobic.001G036400, Sobic.001G037700, Sobic.001G038450, Sobic.001G039300, Sobic.001G039400,
Sobic.001G041800, Sobic.001G042400, Sobic.001G043500, Sobic.001G044700, Sobic.001G046100, Sobic.001G046300, Sobic.001G047100, Sobic.001G049800, Sobic.001G049900, Sobic.001G050500, Sobic.001G052800, Sobic.001G053700, Sobic.001G054800, Sobic.001G060200, Sobic.001G060600, Sobic.001G061900, Sobic.001G062900, Sobic.001G063300, Sobic.001G067000, Sobic.001G070200, Sobic.001G070300, Sobic.001G070401, Sobic.001G071300, Sobic.001G072300, Sobic.001G073000,
Sobic.001G075000, Sobic.001G077100, Sobic.001G079401, Sobic.001G079500, Sobic.001G080100, Sobic.001G080900, Sobic.001G081000, Sobic.001G081450, Sobic.001G081800, Sobic.001G082800, Sobic.001G083900, Sobic.001G086500, Sobic.001G087000, Sobic.001G087600, Sobic.001G088600, Sobic.001G090300, Sobic.001G090400, Sobic.001G090700, Sobic.001G090900, Sobic.001G091200, Sobic.001G091400, Sobic.001G092500, Sobic.001G094700, Sobic.001G095500, Sobic.001G095700,
Sobic.001G096200, Sobic.001G097300, Sobic.001G098400, Sobic.001G100000, Sobic.001G100501, Sobic.001G100600, Sobic.001G100650, Sobic.001G100900, Sobic.001G102500, Sobic.001G102700, Sobic.001G102800, Sobic.001G102901, Sobic.001G103200, Sobic.001G103500, Sobic.001G103600, Sobic.001G105200, Sobic.001G105300, Sobic.001G106300, Sobic.001G107150, Sobic.001G107600, Sobic.001G108500, Sobic.001G108800, Sobic.001G111900, Sobic.001G112350, Sobic.001G113200,
Sobic.001G115900, Sobic.001G117400, Sobic.001G117600, Sobic.001G118700, Sobic.001G119100, Sobic.001G120200, Sobic.001G122100, Sobic.001G122200, Sobic.001G124800, Sobic.001G125500, Sobic.001G128800, Sobic.001G130700, Sobic.001G131200, Sobic.001G133900, Sobic.001G134000, Sobic.001G134900, Sobic.001G135800, Sobic.001G135900, Sobic.001G135950, Sobic.001G136150, Sobic.001G138300, Sobic.001G138400, Sobic.001G141700, Sobic.001G142400, Sobic.001G142600,
Sobic.001G143600, Sobic.001G143850, Sobic.001G143900, Sobic.001G145100, Sobic.001G146000, Sobic.001G146301, Sobic.001G148450, Sobic.001G148600, Sobic.001G149201, Sobic.001G149600, Sobic.001G149800, Sobic.001G150066, Sobic.001G152100, Sobic.001G152200, Sobic.001G152400, Sobic.001G152500, Sobic.001G152600, Sobic.001G153200, Sobic.001G153900, Sobic.001G154000, Sobic.001G155300, Sobic.001G155700, Sobic.001G156300, Sobic.001G157300, Sobic.001G158000,
Sobic.001G158900, Sobic.001G159300, Sobic.001G159700, Sobic.001G166200, Sobic.001G166300, Sobic.001G167000, Sobic.001G167200, Sobic.001G167300, Sobic.001G167800, Sobic.001G168000, Sobic.001G168100, Sobic.001G168700, Sobic.001G169100, Sobic.001G170700, Sobic.001G171500, Sobic.001G172200, Sobic.001G173600, Sobic.001G175600, Sobic.001G176200, Sobic.001G177400, Sobic.001G177600, Sobic.001G177700, Sobic.001G178100, Sobic.001G178600, Sobic.001G179400,
Sobic.001G179620, Sobic.001G181800, Sobic.001G181900, Sobic.001G183100, Sobic.001G183550, Sobic.001G183666, Sobic.001G186401, Sobic.001G186500, Sobic.001G186850, Sobic.001G186925, Sobic.001G188000, Sobic.001G188500, Sobic.001G189700, Sobic.001G190300, Sobic.001G191000, Sobic.001G191100, Sobic.001G191400, Sobic.001G191700, Sobic.001G193700, Sobic.001G193800, Sobic.001G197400, Sobic.001G198300, Sobic.001G198400, Sobic.001G198500, Sobic.001G199900,
Sobic.001G201200, Sobic.001G202133, Sobic.001G202900, Sobic.001G203650, Sobic.001G204100, Sobic.001G205000, Sobic.001G205600, Sobic.001G206200, Sobic.001G207000, Sobic.001G207200, Sobic.001G208200, Sobic.001G208600, Sobic.001G208800, Sobic.001G208900, Sobic.001G211750, Sobic.001G212200, Sobic.001G212300, Sobic.001G213300, Sobic.001G215100, Sobic.001G215400, Sobic.001G215700, Sobic.001G216400, Sobic.001G217000, Sobic.001G217400, Sobic.001G217900,
Sobic.001G218200, Sobic.001G220000, Sobic.001G221100, Sobic.001G221400, Sobic.001G221700, Sobic.001G223000, Sobic.001G223300, Sobic.001G223550, Sobic.001G225000, Sobic.001G226900, Sobic.001G227000, Sobic.001G227200, Sobic.001G228300, Sobic.001G231200, Sobic.001G232200, Sobic.001G232800, Sobic.001G235000, Sobic.001G236050, Sobic.001G237900, Sobic.001G238600, Sobic.001G239000, Sobic.001G240600, Sobic.001G240850, Sobic.001G241150, Sobic.001G241401,
Sobic.001G241500, Sobic.001G242350, Sobic.001G242700, Sobic.001G243666, Sobic.001G243901, Sobic.001G244300, Sobic.001G246001, Sobic.001G246101, Sobic.001G247300, Sobic.001G247500, Sobic.001G250600, Sobic.001G250700, Sobic.001G252151, Sobic.001G252300, Sobic.001G253750, Sobic.001G254200, Sobic.001G255200, Sobic.001G255600, Sobic.001G260701, Sobic.001G261480, Sobic.001G261484, Sobic.001G261521, Sobic.001G261597, Sobic.001G261900, Sobic.001G262000,
Sobic.001G262200, Sobic.001G262500, Sobic.001G262900, Sobic.001G264901, Sobic.001G265200, Sobic.001G265700, Sobic.001G266600, Sobic.001G267100, Sobic.001G267266, Sobic.001G267701, Sobic.001G269650, Sobic.001G271500, Sobic.001G271700, Sobic.001G272100, Sobic.001G272300, Sobic.001G272900, Sobic.001G276000, Sobic.001G276200, Sobic.001G276900, Sobic.001G277400, Sobic.001G279300, Sobic.001G281100, Sobic.001G281300, Sobic.001G281500, Sobic.001G282900,
Sobic.001G284400, Sobic.001G284450, Sobic.001G284500, Sobic.001G284700, Sobic.001G285000, Sobic.001G286050, Sobic.001G286600, Sobic.001G287301, Sobic.001G290200, Sobic.001G290300, Sobic.001G293500, Sobic.001G294400, Sobic.001G294500, Sobic.001G297300, Sobic.001G297500, Sobic.001G297966, Sobic.001G300066, Sobic.001G301700, Sobic.001G303900, Sobic.001G304900, Sobic.001G305400, Sobic.001G305600, Sobic.001G306700, Sobic.001G307200, Sobic.001G307700,
Sobic.001G307900, Sobic.001G310000, Sobic.001G310900, Sobic.001G312200, Sobic.001G313301, Sobic.001G314300, Sobic.001G314350, Sobic.001G315100, Sobic.001G316100, Sobic.001G316300, Sobic.001G316500, Sobic.001G316700, Sobic.001G319350, Sobic.001G319700, Sobic.001G322100, Sobic.001G322500, Sobic.001G323101, Sobic.001G323400, Sobic.001G323900, Sobic.001G324800, Sobic.001G325200, Sobic.001G325600, Sobic.001G325700, Sobic.001G325850, Sobic.001G326000,
Sobic.001G326100, Sobic.001G326500, Sobic.001G326600, Sobic.001G326800, Sobic.001G328650, Sobic.001G329100, Sobic.001G329200, Sobic.001G329701, Sobic.001G329800, Sobic.001G330000, Sobic.001G330100, Sobic.001G330300, Sobic.001G330700, Sobic.001G331500, Sobic.001G331800, Sobic.001G332050, Sobic.001G334001, Sobic.001G334100, Sobic.001G335201, Sobic.001G335400, Sobic.001G337200, Sobic.001G337701, Sobic.001G338700, Sobic.001G339600, Sobic.001G339801,
Sobic.001G340100, Sobic.001G341100, Sobic.001G341600, Sobic.001G342700, Sobic.001G344150, Sobic.001G345300, Sobic.001G345800, Sobic.001G346200, Sobic.001G347100, Sobic.001G347400, Sobic.001G350700, Sobic.001G351300, Sobic.001G351900, Sobic.001G354000, Sobic.001G356300, Sobic.001G356800, Sobic.001G357800, Sobic.001G358500, Sobic.001G359500, Sobic.001G360000, Sobic.001G362300, Sobic.001G362400, Sobic.001G363000, Sobic.001G364700, Sobic.001G365332,
Sobic.001G366300, Sobic.001G366500, Sobic.001G366900, Sobic.001G369000, Sobic.001G370100, Sobic.001G370700, Sobic.001G370750, Sobic.001G371300, Sobic.001G371400, Sobic.001G371800, Sobic.001G372200, Sobic.001G372600, Sobic.001G372900, Sobic.001G373100, Sobic.001G373500, Sobic.001G374500, Sobic.001G375900, Sobic.001G376200, Sobic.001G377100, Sobic.001G377400, Sobic.001G377900, Sobic.001G380200, Sobic.001G380900, Sobic.001G382500, Sobic.001G383100,
Sobic.001G384000, Sobic.001G384300, Sobic.001G386100, Sobic.001G386300, Sobic.001G387200, Sobic.001G388300, Sobic.001G389700, Sobic.001G390900, Sobic.001G393900, Sobic.001G394700, Sobic.001G396050, Sobic.001G397500, Sobic.001G398200, Sobic.001G398300, Sobic.001G399400, Sobic.001G400000, Sobic.001G401500, Sobic.001G401600, Sobic.001G402900, Sobic.001G403800, Sobic.001G404400, Sobic.001G405600, Sobic.001G407000, Sobic.001G407100, Sobic.001G407700,
Sobic.001G408200, Sobic.001G409850, Sobic.001G410800, Sobic.001G412800, Sobic.001G413800, Sobic.001G413850, Sobic.001G413900, Sobic.001G415100, Sobic.001G417200, Sobic.001G417600, Sobic.001G418100, Sobic.001G420400, Sobic.001G421300, Sobic.001G422432, Sobic.001G424066, Sobic.001G425750, Sobic.001G430500, Sobic.001G432000, Sobic.001G432800, Sobic.001G435201, Sobic.001G436450, Sobic.001G437400, Sobic.001G439850, Sobic.001G440200, Sobic.001G441300,
Sobic.001G442700, Sobic.001G443500, Sobic.001G443700, Sobic.001G444600, Sobic.001G445200, Sobic.001G445500, Sobic.001G447300, Sobic.001G449400, Sobic.001G449700, Sobic.001G453000, Sobic.001G453100, Sobic.001G453400, Sobic.001G454401, Sobic.001G454800, Sobic.001G455433, Sobic.001G455500, Sobic.001G456200, Sobic.001G457100, Sobic.001G460500, Sobic.001G461200, Sobic.001G461900, Sobic.001G462401, Sobic.001G467300, Sobic.001G468100, Sobic.001G468200,
Sobic.001G469100, Sobic.001G471400, Sobic.001G472200, Sobic.001G472301, Sobic.001G472400, Sobic.001G475200, Sobic.001G476100, Sobic.001G476800, Sobic.001G477650, Sobic.001G478800, Sobic.001G481300, Sobic.001G482500, Sobic.001G484100, Sobic.001G485500, Sobic.001G485700, Sobic.001G488000, Sobic.001G489075, Sobic.001G489500, Sobic.001G491200, Sobic.001G492600, Sobic.001G493300, Sobic.001G493400, Sobic.001G494600, Sobic.001G494900, Sobic.001G494950,
Sobic.001G495700, Sobic.001G496500, Sobic.001G497750, Sobic.001G498400, Sobic.001G498600, Sobic.001G498900, Sobic.001G499800, Sobic.001G501000, Sobic.001G502300, Sobic.001G502500, Sobic.001G503200, Sobic.001G504600, Sobic.001G505200, Sobic.001G505300, Sobic.001G508000, Sobic.001G508100, Sobic.001G509600, Sobic.001G509700, Sobic.001G510100, Sobic.001G510200, Sobic.001G511600, Sobic.001G511800, Sobic.001G513100, Sobic.001G515000, Sobic.001G515100,
Sobic.001G517200, Sobic.001G519700, Sobic.001G520500, Sobic.001G522600, Sobic.001G523700, Sobic.001G523866, Sobic.001G523932, Sobic.001G525101, Sobic.001G525500, Sobic.001G525600, Sobic.001G526800, Sobic.001G528700, Sobic.001G529000, Sobic.001G530700, Sobic.001G531200, Sobic.001G531500, Sobic.001G532400, Sobic.001G533400, Sobic.001G533800, Sobic.001G534900, Sobic.001G535000, Sobic.001G535800, Sobic.001G536700, Sobic.001G537100, Sobic.001G538425,
Sobic.001G538700, Sobic.001G538866, Sobic.001G539400, Sobic.001G540300, Sobic.001G540400, Sobic.001G540900, Sobic.001G541000, Sobic.001G541100, Sobic.001G541232, Sobic.001G542300, Sobic.001G543400, Sobic.002G000200, Sobic.002G001200, Sobic.002G002100, Sobic.002G002200, Sobic.002G002400, Sobic.002G003800, Sobic.002G004800, Sobic.002G005000, Sobic.002G006300, Sobic.002G007600, Sobic.002G008600, Sobic.002G009100, Sobic.002G009300, Sobic.002G009401,
Sobic.002G009500, Sobic.002G009800, Sobic.002G009900, Sobic.002G010000, Sobic.002G010150, Sobic.002G010600, Sobic.002G011300, Sobic.002G012350, Sobic.002G013300, Sobic.002G013400, Sobic.002G013700, Sobic.002G014032, Sobic.002G014100, Sobic.002G014200, Sobic.002G014300, Sobic.002G014400, Sobic.002G014600, Sobic.002G014900, Sobic.002G015000, Sobic.002G015500, Sobic.002G015700, Sobic.002G016300, Sobic.002G016400, Sobic.002G016500, Sobic.002G016600,
Sobic.002G016700, Sobic.002G016800, Sobic.002G016900, Sobic.002G017000, Sobic.002G018400, Sobic.002G018600, Sobic.002G019300, Sobic.002G019400, Sobic.002G019500, Sobic.002G020200, Sobic.002G020600, Sobic.002G021500, Sobic.002G021600, Sobic.002G021700, Sobic.002G022000, Sobic.002G022100, Sobic.002G022900, Sobic.002G025300, Sobic.002G027500, Sobic.002G027800, Sobic.002G028100, Sobic.002G028201, Sobic.002G028300, Sobic.002G029000, Sobic.002G029200,
Sobic.002G029700, Sobic.002G030200, Sobic.002G030400, Sobic.002G030500, Sobic.002G031700, Sobic.002G031900, Sobic.002G033600, Sobic.002G033900, Sobic.002G034100, Sobic.002G034200, Sobic.002G034700, Sobic.002G034900, Sobic.002G035500, Sobic.002G035600, Sobic.002G035800, Sobic.002G035900, Sobic.002G037000, Sobic.002G037200, Sobic.002G037400, Sobic.002G037600, Sobic.002G037800, Sobic.002G038600, Sobic.002G038733, Sobic.002G039700, Sobic.002G039900,
Sobic.002G040550, Sobic.002G042100, Sobic.002G043500, Sobic.002G043600, Sobic.002G045000, Sobic.002G045100, Sobic.002G045900, Sobic.002G046100, Sobic.002G046300, Sobic.002G046500, Sobic.002G046600, Sobic.002G047000, Sobic.002G048001, Sobic.002G049000, Sobic.002G049700, Sobic.002G050000, Sobic.002G051300, Sobic.002G051600, Sobic.002G051800, Sobic.002G051900, Sobic.002G052400, Sobic.002G053100, Sobic.002G053200, Sobic.002G053350, Sobic.002G054400,
Sobic.002G054901, Sobic.002G055000, Sobic.002G055100, Sobic.002G055300, Sobic.002G056300, Sobic.002G056800, Sobic.002G056900, Sobic.002G057600, Sobic.002G059100, Sobic.002G059300, Sobic.002G059700, Sobic.002G059866, Sobic.002G060000, Sobic.002G060400, Sobic.002G061600, Sobic.002G061800, Sobic.002G063900, Sobic.002G064200, Sobic.002G064400, Sobic.002G064650, Sobic.002G064700, Sobic.002G066300, Sobic.002G066700, Sobic.002G066800, Sobic.002G068600,
Sobic.002G068800, Sobic.002G069050, Sobic.002G069400, Sobic.002G069800, Sobic.002G070200, Sobic.002G073100, Sobic.002G073200, Sobic.002G073700, Sobic.002G074600, Sobic.002G075000, Sobic.002G076400, Sobic.002G076600, Sobic.002G076866, Sobic.002G077100, Sobic.002G077500, Sobic.002G077600, Sobic.002G077900, Sobic.002G078000, Sobic.002G078600, Sobic.002G078900, Sobic.002G079000, Sobic.002G079300, Sobic.002G080100, Sobic.002G080200, Sobic.002G081050,
Sobic.002G082350, Sobic.002G083400, Sobic.002G084500, Sobic.002G084600, Sobic.002G084700, Sobic.002G085800, Sobic.002G088700, Sobic.002G089300, Sobic.002G089700, Sobic.002G090200, Sobic.002G091300, Sobic.002G091600, Sobic.002G091800, Sobic.002G092050, Sobic.002G092300, Sobic.002G092901, Sobic.002G094600, Sobic.002G094800, Sobic.002G095300, Sobic.002G095700, Sobic.002G096501, Sobic.002G096600, Sobic.002G097200, Sobic.002G098701, Sobic.002G099000,
Sobic.002G100600, Sobic.002G100766, Sobic.002G100900, Sobic.002G101200, Sobic.002G101500, Sobic.002G101700, Sobic.002G101800, Sobic.002G102900, Sobic.002G103000, Sobic.002G104300, Sobic.002G104900, Sobic.002G105350, Sobic.002G106800, Sobic.002G106900, Sobic.002G107200, Sobic.002G108500, Sobic.002G108900, Sobic.002G109000, Sobic.002G110400, Sobic.002G111900, Sobic.002G112000, Sobic.002G112300, Sobic.002G112600, Sobic.002G112700, Sobic.002G113300,
Sobic.002G113400, Sobic.002G113500, Sobic.002G114000, Sobic.002G114100, Sobic.002G114800, Sobic.002G115000, Sobic.002G115075, Sobic.002G115400, Sobic.002G115801, Sobic.002G116000, Sobic.002G118500, Sobic.002G118600, Sobic.002G119900, Sobic.002G120200, Sobic.002G121000, Sobic.002G121900, Sobic.002G122500, Sobic.002G122800, Sobic.002G123000, Sobic.002G123200, Sobic.002G123300, Sobic.002G124900, Sobic.002G126200, Sobic.002G126500, Sobic.002G126800,
Sobic.002G127900, Sobic.002G128700, Sobic.002G129100, Sobic.002G129800, Sobic.002G130350, Sobic.002G131200, Sobic.002G131300, Sobic.002G131400, Sobic.002G132600, Sobic.002G133150, Sobic.002G133300, Sobic.002G133900, Sobic.002G134400, Sobic.002G136300, Sobic.002G136400, Sobic.002G138300, Sobic.002G138700, Sobic.002G139300, Sobic.002G139750, Sobic.002G139800, Sobic.002G140500, Sobic.002G141450, Sobic.002G142132, Sobic.002G142700, Sobic.002G144025,
Sobic.002G144150, Sobic.002G144600, Sobic.002G145101, Sobic.002G145200, Sobic.002G148166, Sobic.002G151400, Sobic.002G152100, Sobic.002G153050, Sobic.002G154100, Sobic.002G155200, Sobic.002G156400, Sobic.002G156601, Sobic.002G156900, Sobic.002G158800, Sobic.002G159100, Sobic.002G162601, Sobic.002G163700, Sobic.002G164833, Sobic.002G164866, Sobic.002G165300, Sobic.002G165900, Sobic.002G166150, Sobic.002G166600, Sobic.002G166700, Sobic.002G166900,
Sobic.002G168000, Sobic.002G169300, Sobic.002G169766, Sobic.002G170740, Sobic.002G170900, Sobic.002G171300, Sobic.002G171400, Sobic.002G172200, Sobic.002G172800, Sobic.002G173100, Sobic.002G174500, Sobic.002G174801, Sobic.002G175300, Sobic.002G175400, Sobic.002G175550, Sobic.002G176100, Sobic.002G176400, Sobic.002G177300, Sobic.002G179500, Sobic.002G179700, Sobic.002G179800, Sobic.002G180000, Sobic.002G180300, Sobic.002G181400, Sobic.002G181600,
Sobic.002G182701, Sobic.002G183750, Sobic.002G184450, Sobic.002G185300, Sobic.002G185900, Sobic.002G187600, Sobic.002G187900, Sobic.002G188700, Sobic.002G189600, Sobic.002G189900, Sobic.002G191400, Sobic.002G191500, Sobic.002G192101, Sobic.002G192200, Sobic.002G193500, Sobic.002G194000, Sobic.002G194201, Sobic.002G196100, Sobic.002G196350, Sobic.002G197000, Sobic.002G197100, Sobic.002G197650, Sobic.002G197800, Sobic.002G197900, Sobic.002G198200,
Sobic.002G198900, Sobic.002G200700, Sobic.002G200900, Sobic.002G202000, Sobic.002G202050, Sobic.002G202500, Sobic.002G203300, Sobic.002G203600, Sobic.002G203900, Sobic.002G204800, Sobic.002G206400, Sobic.002G206500, Sobic.002G206900, Sobic.002G207500, Sobic.002G207601, Sobic.002G207700, Sobic.002G208400, Sobic.002G209900, Sobic.002G211800, Sobic.002G212700, Sobic.002G213050, Sobic.002G213100, Sobic.002G214800, Sobic.002G215100, Sobic.002G216250,
Sobic.002G216650, Sobic.002G217133, Sobic.002G218500, Sobic.002G218700, Sobic.002G220100, Sobic.002G220400, Sobic.002G221500, Sobic.002G221900, Sobic.002G223100, Sobic.002G223500, Sobic.002G225200, Sobic.002G225300, Sobic.002G227100, Sobic.002G227500, Sobic.002G227900, Sobic.002G229700, Sobic.002G230301, Sobic.002G230500, Sobic.002G231300, Sobic.002G231700, Sobic.002G232800, Sobic.002G233000, Sobic.002G233700, Sobic.002G234600, Sobic.002G234700,
Sobic.002G234800, Sobic.002G235200, Sobic.002G235800, Sobic.002G236400, Sobic.002G236800, Sobic.002G237600, Sobic.002G238000, Sobic.002G239900, Sobic.002G240400, Sobic.002G240900, Sobic.002G241900, Sobic.002G242100, Sobic.002G242700, Sobic.002G243000, Sobic.002G244500, Sobic.002G246500, Sobic.002G246700, Sobic.002G246800, Sobic.002G246900, Sobic.002G248100, Sobic.002G249800, Sobic.002G249900, Sobic.002G251000, Sobic.002G251200, Sobic.002G251300,
Sobic.002G252100, Sobic.002G252500, Sobic.002G253100, Sobic.002G255300, Sobic.002G255500, Sobic.002G255800, Sobic.002G256700, Sobic.002G256800, Sobic.002G258700, Sobic.002G260100, Sobic.002G260400, Sobic.002G260700, Sobic.002G260900, Sobic.002G261400, Sobic.002G262200, Sobic.002G262250, Sobic.002G262300, Sobic.002G263800, Sobic.002G264200, Sobic.002G264500, Sobic.002G265001, Sobic.002G265100, Sobic.002G265166, Sobic.002G266200, Sobic.002G266400,
Sobic.002G266500, Sobic.002G268100, Sobic.002G268800, Sobic.002G268966, Sobic.002G269032, Sobic.002G270200, Sobic.002G270400, Sobic.002G270700, Sobic.002G271700, Sobic.002G271800, Sobic.002G271900, Sobic.002G272300, Sobic.002G273300, Sobic.002G273700, Sobic.002G274000, Sobic.002G274100, Sobic.002G274900, Sobic.002G275100, Sobic.002G275600, Sobic.002G278600, Sobic.002G279000, Sobic.002G279200, Sobic.002G279700, Sobic.002G279800, Sobic.002G280200,
Sobic.002G280400, Sobic.002G280600, Sobic.002G280700, Sobic.002G281000, Sobic.002G281700, Sobic.002G281900, Sobic.002G284500, Sobic.002G285001, Sobic.002G286100, Sobic.002G286200, Sobic.002G288400, Sobic.002G288900, Sobic.002G289200, Sobic.002G289250, Sobic.002G290300, Sobic.002G292200, Sobic.002G292300, Sobic.002G292900, Sobic.002G293600, Sobic.002G293950, Sobic.002G295100, Sobic.002G295300, Sobic.002G295600, Sobic.002G297600, Sobic.002G298100,
Sobic.002G298500, Sobic.002G299200, Sobic.002G299300, Sobic.002G300850, Sobic.002G300900, Sobic.002G302200, Sobic.002G302500, Sobic.002G303800, Sobic.002G304100, Sobic.002G304801, Sobic.002G305600, Sobic.002G305900, Sobic.002G306201, Sobic.002G307000, Sobic.002G307100, Sobic.002G307200, Sobic.002G309100, Sobic.002G310000, Sobic.002G311300, Sobic.002G311400, Sobic.002G312000, Sobic.002G313300, Sobic.002G313900, Sobic.002G314100, Sobic.002G314300,
Sobic.002G314900, Sobic.002G315200, Sobic.002G317100, Sobic.002G318100, Sobic.002G318200, Sobic.002G318900, Sobic.002G319400, Sobic.002G319700, Sobic.002G319766, Sobic.002G321500, Sobic.002G322000, Sobic.002G322100, Sobic.002G323800, Sobic.002G324100, Sobic.002G324300, Sobic.002G324400, Sobic.002G324500, Sobic.002G325300, Sobic.002G325400, Sobic.002G325700, Sobic.002G326050, Sobic.002G328500, Sobic.002G328600, Sobic.002G329900, Sobic.002G331400,
Sobic.002G331500, Sobic.002G332200, Sobic.002G332750, Sobic.002G333200, Sobic.002G334600, Sobic.002G337600, Sobic.002G338000, Sobic.002G338500, Sobic.002G339000, Sobic.002G340350, Sobic.002G340600, Sobic.002G341400, Sobic.002G341800, Sobic.002G342300, Sobic.002G342700, Sobic.002G342800, Sobic.002G343200, Sobic.002G343901, Sobic.002G344301, Sobic.002G344700, Sobic.002G345300, Sobic.002G345600, Sobic.002G346200, Sobic.002G346250, Sobic.002G346900,
Sobic.002G347800, Sobic.002G347850, Sobic.002G348200, Sobic.002G349000, Sobic.002G349300, Sobic.002G349600, Sobic.002G349900, Sobic.002G351000, Sobic.002G352700, Sobic.002G354900, Sobic.002G356700, Sobic.002G357300, Sobic.002G357500, Sobic.002G357700, Sobic.002G358000, Sobic.002G358400, Sobic.002G358500, Sobic.002G358900, Sobic.002G359100, Sobic.002G359800, Sobic.002G360200, Sobic.002G360301, Sobic.002G361900, Sobic.002G362000, Sobic.002G363800,
Sobic.002G364600, Sobic.002G365400, Sobic.002G365900, Sobic.002G366700, Sobic.002G367600, Sobic.002G367800, Sobic.002G367850, Sobic.002G367900, Sobic.002G368000, Sobic.002G369301, Sobic.002G369400, Sobic.002G369701, Sobic.002G370300, Sobic.002G370400, Sobic.002G370500, Sobic.002G371200, Sobic.002G371600, Sobic.002G374700, Sobic.002G375000, Sobic.002G376200, Sobic.002G376300, Sobic.002G378700, Sobic.002G378900, Sobic.002G379800, Sobic.002G381600,
Sobic.002G381750, Sobic.002G381900, Sobic.002G382100, Sobic.002G382900, Sobic.002G382950, Sobic.002G383050, Sobic.002G385300, Sobic.002G385450, Sobic.002G388600, Sobic.002G390200, Sobic.002G390300, Sobic.002G390400, Sobic.002G390600, Sobic.002G390700, Sobic.002G391600, Sobic.002G391900, Sobic.002G392300, Sobic.002G392800, Sobic.002G394466, Sobic.002G394600, Sobic.002G395100, Sobic.002G395801, Sobic.002G396000, Sobic.002G398100, Sobic.002G398901,
Sobic.002G399700, Sobic.002G400400, Sobic.002G400700, Sobic.002G400800, Sobic.002G401200, Sobic.002G402366, Sobic.002G402700, Sobic.002G403200, Sobic.002G403500, Sobic.002G404400, Sobic.002G405800, Sobic.002G406300, Sobic.002G406801, Sobic.002G407100, Sobic.002G407200, Sobic.002G408800, Sobic.002G408900, Sobic.002G409200, Sobic.002G409250, Sobic.002G409300, Sobic.002G409900, Sobic.002G411200, Sobic.002G411600, Sobic.002G411800, Sobic.002G412001,
Sobic.002G413400, Sobic.002G413600, Sobic.002G414600, Sobic.002G416000, Sobic.002G416400, Sobic.002G417900, Sobic.002G418000, Sobic.002G418900, Sobic.002G419600, Sobic.002G420500, Sobic.002G420700, Sobic.002G421100, Sobic.002G423901, Sobic.002G424900, Sobic.002G425000, Sobic.002G425200, Sobic.002G426000, Sobic.002G426501, Sobic.002G426600, Sobic.002G426700, Sobic.002G426800, Sobic.002G427550, Sobic.002G428301, Sobic.002G428600, Sobic.002G428800,
Sobic.002G429700, Sobic.002G430300, Sobic.003G000400, Sobic.003G001800, Sobic.003G001901, Sobic.003G002300, Sobic.003G003101, Sobic.003G003450, Sobic.003G004300, Sobic.003G006000, Sobic.003G006800, Sobic.003G007000, Sobic.003G008000, Sobic.003G008600, Sobic.003G009300, Sobic.003G009800, Sobic.003G010300, Sobic.003G010500, Sobic.003G010700, Sobic.003G011200, Sobic.003G011300, Sobic.003G011800, Sobic.003G012500, Sobic.003G014400, Sobic.003G014700,
Sobic.003G014832, Sobic.003G015800, Sobic.003G015900, Sobic.003G016500, Sobic.003G018150, Sobic.003G018700, Sobic.003G019200, Sobic.003G020100, Sobic.003G023100, Sobic.003G023200, Sobic.003G023901, Sobic.003G024000, Sobic.003G025200, Sobic.003G025500, Sobic.003G025600, Sobic.003G027600, Sobic.003G028400, Sobic.003G030100, Sobic.003G030300, Sobic.003G031700, Sobic.003G032200, Sobic.003G032450, Sobic.003G033700, Sobic.003G034000, Sobic.003G034250,
Sobic.003G034350, Sobic.003G034900, Sobic.003G037200, Sobic.003G038100, Sobic.003G038400, Sobic.003G038600, Sobic.003G038800, Sobic.003G039000, Sobic.003G039600, Sobic.003G040600, Sobic.003G041000, Sobic.003G041500, Sobic.003G041801, Sobic.003G042400, Sobic.003G042900, Sobic.003G043000, Sobic.003G043700, Sobic.003G044200, Sobic.003G044300, Sobic.003G044600, Sobic.003G045000, Sobic.003G045200, Sobic.003G047100, Sobic.003G047400, Sobic.003G047700,
Sobic.003G048000, Sobic.003G048200, Sobic.003G049200, Sobic.003G050100, Sobic.003G051200, Sobic.003G051400, Sobic.003G051700, Sobic.003G051800, Sobic.003G052800, Sobic.003G054000, Sobic.003G054400, Sobic.003G054500, Sobic.003G054600, Sobic.003G055600, Sobic.003G056000, Sobic.003G056500, Sobic.003G059300, Sobic.003G060500, Sobic.003G061600, Sobic.003G062900, Sobic.003G063100, Sobic.003G063500, Sobic.003G063600, Sobic.003G064400, Sobic.003G064800

Regulon: Sobic.001G486800 targets
